Sec pathway in Pelagerythrobacter marensis KCTC 22370

Genome GCF_001028625.1 (Alphaproteobacteria); 8 of 9 orthologous groups present.

- SecA, Preprotein translocase subunit SecA (COG0653): AM2010_RS05415 (WP_047806201.1, 916 aa)
- SecB, Preprotein translocase subunit SecB (COG1952): AM2010_RS13545 (WP_047807519.1, 174 aa)
- SecE, Preprotein translocase subunit SecE (COG0690): AM2010_RS09785 (WP_047806895.1, 64 aa)
- SecG, Protein translocase subunit SecG (COG1314): AM2010_RS03290 (WP_047805862.1, 124 aa)
- SecY, Preprotein translocase subunit SecY (COG0201): AM2010_RS02610 (WP_047805752.1, 454 aa)
- Srp, Signal recognition particle GTPase Srp/Ffh (COG0541): AM2010_RS03200 (WP_047805846.1, 476 aa)
- FtsY, Signal recognition particle GTPase FtsY (COG0552): AM2010_RS03785 (WP_047805942.1, 307 aa)
- YidC, Membrane protein insertase Oxa1/YidC/SpoIIIJ (COG0706): AM2010_RS13420 (WP_047807499.1, 592 aa)
Not found in this genome: Oxa1 (COG1422)
